A KEGG organism pathway
Organism: Flavobacterium columnare (Prokaryotes > Bacteria > Bacteroidota > Flavobacterium)
Derived from the reference map by orthology, which does not show that the pathway is active here.

Reaction sequence 1 (genes listed for only part of it)
1) beta-D-Glucose 6-phosphate => D-Glucono-1,5-lactone 6-phosphate. Reaction R02736 or R10907. No gene is listed for this step.
2) D-Glucono-1,5-lactone 6-phosphate => 6-Phospho-D-gluconate. Reaction R02035. No gene is listed for this step.
3) 6-Phospho-D-gluconate => D-Ribulose 5-phosphate. Reaction R01528 or R10221. No gene is listed for this step.
4) D-Ribulose 5-phosphate <=> D-Xylulose 5-phosphate (R01529, EC 5.1.3.1). Catalysed by ribulose-phosphate 3-epimerase: FCOL_01665.
5) From the product of step 3: D-Ribulose 5-phosphate <=> D-Ribose 5-phosphate. D-Ribose 5-phosphate <=> D-Ribulose 5-phosphate (R01056, EC 5.3.1.6). Catalysed by ribose 5-phosphate isomerase B: FCOL_08740.
6) D-Ribose 5-phosphate + D-Xylulose 5-phosphate <=> Sedoheptulose 7-phosphate + D-Glyceraldehyde 3-phosphate. Sedoheptulose 7-phosphate + D-Glyceraldehyde 3-phosphate <=> D-Ribose 5-phosphate + D-Xylulose 5-phosphate (R01641, EC 2.2.1.1). Catalysed by transketolase: FCOL_00620, FCOL_00615.
7) Sedoheptulose 7-phosphate + D-Glyceraldehyde 3-phosphate <=> D-Erythrose 4-phosphate + D-Fructose 6-phosphate. Reaction R08575. No gene is listed for this step.
8) D-Erythrose 4-phosphate + D-Xylulose 5-phosphate <=> D-Fructose 6-phosphate + D-Glyceraldehyde 3-phosphate. D-Fructose 6-phosphate + D-Glyceraldehyde 3-phosphate <=> D-Erythrose 4-phosphate + D-Xylulose 5-phosphate (R01067, EC 2.2.1.1). Catalysed by transketolase: FCOL_00620, FCOL_00615.
9) D-Fructose 6-phosphate <=> alpha-D-Glucose 6-phosphate. alpha-D-Glucose 6-phosphate <=> D-Fructose 6-phosphate (R13199, EC 5.3.1.9). Catalysed by glucose-6-phosphate isomerase: pgi (FCOL_09980).
10) alpha-D-Glucose 6-phosphate <=> beta-D-Glucose 6-phosphate (R02739, EC 5.3.1.9). Catalysed by glucose-6-phosphate isomerase: pgi.

Reaction sequence 2 (genes listed for only part of it)
1) D-Ribulose 5-phosphate + Formaldehyde <=> D-arabino-Hex-3-ulose 6-phosphate. Reaction R05338. No gene is listed for this step.
2) D-arabino-Hex-3-ulose 6-phosphate <=> D-Fructose 6-phosphate. Reaction R05339. No gene is listed for this step.
3) D-Fructose 6-phosphate => D-Fructose 1,6-bisphosphate. ATP + D-Fructose 6-phosphate <=> ADP + D-Fructose 1,6-bisphosphate (R00756, EC 2.7.1.11). Catalysed by 6-phosphofructokinase 1: FCOL_06665.
4) D-Fructose 1,6-bisphosphate <=> D-Glyceraldehyde 3-phosphate. D-Fructose 1,6-bisphosphate <=> Glycerone phosphate + D-Glyceraldehyde 3-phosphate (R01068, EC 4.1.2.13). Catalysed by fructose-bisphosphate aldolase, class II: FCOL_04135.

Further reactions
* D-Ribose 5-phosphate <=> 5-Phospho-alpha-D-ribose 1-diphosphate. ATP + D-Ribose 5-phosphate <=> AMP + 5-Phospho-alpha-D-ribose 1-diphosphate (R01049, EC 2.7.6.1). Catalysed by ribose-phosphate pyrophosphokinase: FCOL_10045, FCOL_12980.
* D-Fructose 1,6-bisphosphate => D-Fructose 6-phosphate. D-Fructose 1,6-bisphosphate + H2O <=> D-Fructose 6-phosphate + Orthophosphate (R00762, EC 3.1.3.11). Catalysed by fructose-1,6-bisphosphatase I: FCOL_04350.
* alpha-D-Glucose 6-phosphate <=> beta-D-Fructose 6-phosphate (R02740, EC 5.3.1.9). Catalysed by glucose-6-phosphate isomerase: pgi.
* alpha-D-Ribose 1-phosphate <=> D-Ribose 5-phosphate (R01057, EC 5.4.2.2). Catalysed by phosphoglucomutase: FCOL_04925.
* 2-Deoxy-D-ribose 5-phosphate <=> D-Glyceraldehyde 3-phosphate. 2-Deoxy-D-ribose 5-phosphate <=> D-Glyceraldehyde 3-phosphate + Acetaldehyde (R01066, EC 4.1.2.4). Catalysed by deoxyribose-phosphate aldolase: FCOL_10345.

This pathway is Pentose phosphate pathway - Flavobacterium columnare.
KEGG pathway fco00030
Class: Metabolism > Carbohydrate metabolism

The pentose phosphate pathway is a process of glucose turnover that produces NADPH as reducing equivalents and pentoses as essential parts of nucleotides. There are two different phases in the pathway. One is irreversible oxidative phase in which glucose-6P is converted to ribulose-5P by oxidative decarboxylation, and NADPH is generated. The other is reversible non-oxidative phase in which phosphorylated sugars are interconverted to generate xylulose-5P, ribulose-5P, and ribose-5P. Phosphoribosyl pyrophosphate (PRPP) formed from ribose-5P is an activated compound used in the biosynthesis of histidine and purine/pyrimidine nucleotides. This pathway map also shows the Entner-Doudoroff pathway where 6-P-gluconate is dehydrated and then cleaved into pyruvate and glyceraldehyde-3P.

Modules complete in this genome
* PRPP biosynthesis, ribose-5P => PRPP (M00005)
